L-rhamnose metabolism in Kluyvera genomosp. 2

Class: Carbohydrate metabolism. Proteins placed by automatic annotation (unreviewed entries).

Member: L-rhamnose mutarotase (EC 5.1.3.32). Genes: rhaM (C8256_18575, A0A2T2XYJ8)
  alpha-L-rhamnose = beta-L-rhamnose [RHEA:25584]
